# Taurine and hypotaurine metabolism - Corynebacterium faecale
KEGG pathway cfac00430
Organism: Corynebacterium faecale (Prokaryotes > Bacteria > Actinomycetota > Corynebacterium)
Genes are placed on KEGG's reference pathway by orthology. The organism may not use every step.
Class: Metabolism > Metabolism of other amino acids

Phosphate acetyltransferase-acetate kinase pathway, acetyl-CoA => acetate (module M00579, complete in this genome):
1) Acetyl-CoA <=> Acetyl phosphate. Acetyl-CoA + Orthophosphate <=> CoA + Acetyl phosphate (R00230, EC 2.3.1.8). Catalysed by phosphate acetyltransferase: pta (CFAEC_11980).
2) Acetyl phosphate <=> Acetate. ATP + Acetate <=> ADP + Acetyl phosphate (R00315, EC 2.7.2.1). Catalysed by acetate kinase: ackA (CFAEC_11975).

Further reactions:
- 2-Oxoglutarate + Taurine => L-Glutamate + Sulfoacetaldehyde. Taurine + 2-Oxoglutarate <=> Sulfoacetaldehyde + L-Glutamate (R01684, EC 2.6.1.55). Catalysed by taurine---2-oxoglutarate transaminase: tpa (CFAEC_10695).
- Taurine => 5-L-Glutamyl-taurine. (5-L-Glutamyl)-peptide + Taurine <=> Peptide + 5-L-Glutamyl-taurine (R01687, EC 2.3.2.2). Catalysed by gamma-glutamyltranspeptidase / glutathione hydrolase: ggt (CFAEC_04250).

Modules complete in this genome:
- Phosphate acetyltransferase-acetate kinase pathway, acetyl-CoA => acetate (M00579)
